CoA synthesis in Propionibacterium avidum ATCC 25577
Subsystem of AGORA2 Propionibacterium avidum ATCC 25577, a genome-scale metabolic model of Propionibacterium avidum ATCC 25577, version 2.01. It holds 10 reactions and 12 genes.
Reactions are grouped by the subsystem they have in other AGORA2 strains.

1. 2 dehydropantoate formaldehyde lyase 3 methyl 2 oxobutanoate forming (2DHPL)
   2-Dehydropantoate ⇌ 3-methyl-2-oxobutanoate + formaldehyde  (cytoplasm)
   Genes: HMPREF9153_RS01715

2. acyl-carrier protein synthase (ACPS1), EC 2.7.8.7
   apoprotein + CoA → acyl carrier protein + H+ + adenosine 3,5-bismonophosphate(4-)  (cytoplasm)
   Genes: HMPREF9153_RS01910 or WP_004809326.1 or HMPREF9153_RS03245

3. 2-dehydropantoate 2-reductase (DPR), EC 1.1.1.169
   2-Dehydropantoate + H+ + NADPH → NADP+ + (R)-Pantoate  (cytoplasm)
   Genes: 997355.3.1946.peg

4. Pantothenate Kinase (PNTK), EC 2.7.1.33
   ATP + (R)-Pantothenate → D-4-Phosphopantothenate + ADP + H+  (cytoplasm)
   Genes: 997355.3.400_7.peg or 997355.3.816_7.peg

5. Phosphopantothenate-Cysteine Ligase (PPNCL3), EC 6.3.2.-, 6.3.2.5
   D-4-Phosphopantothenate + ATP + L-cysteine → N-((R)-4-Phosphopantothenoyl)-L-cysteine + AMP + H+ + Diphosphate  (cytoplasm)
   Genes: HMPREF9153_RS08520

6. Phosphopantothenoylcysteine Decarboxylase (PPCDC), EC 4.1.1.36
   N-((R)-4-Phosphopantothenoyl)-L-cysteine + H+ → CO2 + Pantetheine 4-phosphate  (cytoplasm)
   Genes: 997355.3.1735.peg

7. Phosphopantetheine Adenylyltransferase (Ec 2.7.7.3) (PTPAT)
   ATP + H+ + Pantetheine 4-phosphate → Dephospho-CoA + Diphosphate  (cytoplasm)
   Genes: 997355.3.1880_16.peg or 997355.3.62_15.peg

8. Dephospho Coenzyme A Kinase (DPCOAK), EC 2.7.1.24
   ATP + Dephospho-CoA → ADP + CoA + H+  (cytoplasm)
   Genes: 997355.3.2098_12.peg

9. ATP:Pantothenate 4-Phosphotransferase (r0578), EC 2.7.1.33
   ATP + pantetheine ⇌ ADP + H+ + Pantetheine 4-phosphate  (cytoplasm)
   Genes: 997355.3.400_7.peg or 997355.3.816_7.peg

10. (R)-4-Phosphopantothenate:L-Cysteine Ligase Ec:6.3.2.5 (r0671)
   D-4-Phosphopantothenate + CTP + L-cysteine → N-((R)-4-Phosphopantothenoyl)-L-cysteine + CMP + H+ + Diphosphate  (cytoplasm)
   Genes: 997355.3.1735.peg

Genes: HMPREF9153_RS01715, HMPREF9153_RS01910, WP_004809326.1, HMPREF9153_RS03245, 997355.3.2098_12.peg, 997355.3.1946.peg, 997355.3.400_7.peg, 997355.3.816_7.peg, 997355.3.1735.peg, HMPREF9153_RS08520, 997355.3.1880_16.peg, 997355.3.62_15.peg